EMBL GEMs Paeniglutamicibacter antarcticus W2: Putative Transporters
Organism: Paeniglutamicibacter antarcticus W2
3 reactions and 1 gene.
The model file names no subsystems; reactions are grouped by the subsystem or pathway that their identifiers have in BiGG, VMH, KEGG or MetaCyc, so a group may be only a fragment of its pathway.

1. D-galactarte transport via proton symport, reversible (GALCTt2r)
   D-Galactarate [extracellular space] + H+ [extracellular space] <=> D-Galactarate [cytosol] + H+ [cytosol]
   Genes: WP_068736336.1

2. D-glucarate transport via proton symport, reversible (GLCRt2r)
   D-Glucarate [extracellular space] + H+ [extracellular space] <=> D-Glucarate [cytosol] + H+ [cytosol]
   Genes: WP_068736336.1

3. 3-phenylpropionate transport via proton symport, reversible (PPPNt2r)
   H+ [extracellular space] + Phenylpropanoate [extracellular space] <=> H+ [cytosol] + Phenylpropanoate [cytosol]